Pathway: Galactose metabolism - Arthrobacter caoxuetaonis
KEGG pathway acao00052
Organism: Arthrobacter caoxuetaonis (Prokaryotes > Bacteria > Actinomycetota > Arthrobacter)
Derived from the reference map by orthology, which does not show that the pathway is active here.
Class: Metabolism > Carbohydrate metabolism

Galactose degradation, Leloir pathway, galactose => alpha-D-glucose-1P (module M00632, complete in this genome)
(1) D-Galactose <=> alpha-D-Galactose (R10619, EC 5.1.3.3). Catalysed by aldose 1-epimerase: NF551_03655, NF551_04615.
(2) alpha-D-Galactose => alpha-D-Galactose 1-phosphate. ATP + alpha-D-Galactose <=> ADP + alpha-D-Galactose 1-phosphate (R01092, EC 2.7.1.6). Catalysed by galactokinase: galK (NF551_08035).
(3) alpha-D-Galactose 1-phosphate + UDP-glucose <=> UDP-alpha-D-galactose + D-Glucose 1-phosphate. UDP-glucose + alpha-D-Galactose 1-phosphate <=> D-Glucose 1-phosphate + UDP-alpha-D-galactose (R00955, EC 2.7.7.12). Catalysed by UDPglucose--hexose-1-phosphate uridylyltransferase: galT (NF551_08030).
(4) UDP-alpha-D-galactose <=> UDP-glucose. UDP-glucose <=> UDP-alpha-D-galactose (R00291, EC 5.1.3.2). Catalysed by UDP-glucose 4-epimerase: NF551_09045, galE (NF551_12165).

Further reactions
  UDP-alpha-D-galactose <=> UDP-alpha-D-galactofuranose (R00505, EC 5.4.99.9). Catalysed by UDP-galactopyranose mutase: glf (NF551_11670).
  D-Tagatose 6-phosphate <=> D-Tagatose 1,6-bisphosphate. D-Tagatose 6-phosphate + ATP <=> D-Tagatose 1,6-bisphosphate + ADP (R03236, EC 2.7.1.11). Catalysed by ATP-dependent phosphofructokinase / diphosphate-dependent phosphofructokinase: NF551_12970.
  alpha-D-Glucose <=> alpha-D-Glucose 6-phosphate. ATP + alpha-D-Glucose <=> ADP + alpha-D-Glucose 6-phosphate (R01786, EC 2.7.1.2). Catalysed by glucokinase: NF551_02940, NF551_06665.
  Sucrose => D-Glucose + D-Fructose. Sucrose + H2O <=> D-Fructose + D-Glucose (R00801, EC 3.2.1.10, 3.2.1.20). Catalysed by oligo-1,6-glucosidase: NF551_11380, NF551_14865; alpha-glucosidase: NF551_02510, NF551_02700.
  D-Glucose 1-phosphate <=> UDP-glucose. UTP + D-Glucose 1-phosphate <=> Diphosphate + UDP-glucose (R00289, EC 2.7.7.9). Catalysed by UTP--glucose-1-phosphate uridylyltransferase: galU (NF551_12375).
  D-Glucose 1-phosphate <=> alpha-D-Glucose 6-phosphate (R00959, EC 5.4.2.2). Catalysed by phosphoglucomutase: pgm (NF551_00355).

Modules complete in this genome
  Galactose degradation, Leloir pathway, galactose => alpha-D-glucose-1P (M00632)
  UDP-Gal biosynthesis, Gal => UDP-Gal (M00554)
  UDP-Galf biosynthesis, UDP-Glc => UDP-Galf (M01004)
